Organism: Prunus persica
Source: PpersicaCyc enzyme list, placed on PMN pathways by enzyme name (computationally predicted pathway/genome database)

Reaction steps:
1. (6R)-L-erythro-5,6,7,8-tetrahydrobiopterin + L-tryptophan + dioxygen => 5-hydroxy-L-tryptophan + 4a-hydroxy-L-erythro-5,6,7,8-tetrahydrobiopterin (EC 1.14.16.4)
   no enzyme is linked to this step in the database
2. 5-hydroxy-L-tryptophan + H+ => serotonin + CO2 (EC 4.1.1.28)
   no enzyme is linked to this step in the database
3. acetyl-CoA + serotonin => H+ + coenzyme A + N-acetyl-serotonin (EC 2.3.1.87)
   no enzyme is linked to this step in the database
4. S-adenosyl-L-methionine + N-acetyl-serotonin => H+ + S-adenosyl-L-homocysteine + melatonin (EC 2.1.1.4)
   enzyme: hydroxyindole O-methyltransferase, encoded by Prupe.8G172000, Prupe.8G171100, Prupe.8G171600, Prupe.8G171900, Prupe.8G171000, Prupe.8G171400

Genes (6): Prupe.8G172000, Prupe.8G171100, Prupe.8G171600, Prupe.8G171900, Prupe.8G171000, Prupe.8G171400

Pathway name: serotonin and melatonin biosynthesis

Identifier: PWY-6030
Pathway class: Hormone, Neurotransmitter, and Signaling Molecule Biosynthesis
Evidence in the reference record: computational

Summary (from the reference record of this pathway):
Background Serotonin and melatonin are both derived from the amino acid L-tryptophan. Serotonin is a monoamine neurotransmitter found in the CNS and gut. In the CNS, it is causally involved in the regulation of mood, sleep, appetite, memory and learning [PMID 16615082]. Modulation of serotonin at synapses is the modus operandi of several classes of antidepressants. Serotonin in the periphery is expressed in the enterochromaffin cells of the gastrointestinal tract and regulates gut motility. Released from the enterochromaffin cells, it is taken up by platelets and plays a role in primary homeostasis and cell mediated immune responses [PMID 19630576]. Circulating serotonin derived from peripheral tissues is primarily metabolized in the liver to 5-hydroxyindole acetate, which is excreted in the urine, see serotonin degradation. Melatonin is a hormone regulating a number of different physiological functions including sleep induction, circadian rhythm, oxidative stress and immune response [PMID 9674691]. It is synthesized nocturnally in the pineal gland [PMID 20478436]. About this Pathway The biosynthesis of serotonin and melatonin utilize some common reactions starting from L-tryptophan. Tryptophan hydroxylase catalyzes the rate-limiting step of serotonin biosynthesis, the oxidation of L-tryptophan to 5-hydroxy-L-tryptophan [PMID 12379098]. The reaction, which occurs in the presence of molecular oxygen, requires tetrahydrobiopterin as a cofactor. Aromatic L-amino-acid decarboxylase is a pyridoxal 5-phosphate (PLP)-dependent enzyme that catalyzes the decarboxylation of 5-hydroxy-L-tryptophan to the indoleamine serotonin [PMID 1540578]. Serotonin N-acetyltransferase catalyzes the N-acetylation of serotonin to N-acetylserotonin, the rate-limiting step in melatonin synthesis. It is this enzyme which controls the circadian rhythm of melatonin production by the pineal gland. In all vertebrates, enzyme activity is highest at night time and activity decreases very rapidly upon exposure to light [PMID 9238858]. Rhythms in the mammalian pineal gland are set by afferent information derived from the endogenous clock in the hypothalamic suprachiasmatic nucleus (SCN). Acetylserotonin O-methyltransferase is the last enzyme of the melatonin biosynthesis pathway, catalyzing the transfer of a methyl group from S-adenosyl-L-methionine onto N-acetyl-serotonin, to produce melatonin. Melatonin levels are under strong genetic influence and have heterogeneous expression among individuals [PMID 21517957]. Abnormal melatonin synthesis has been reported as a risk factor for a variety of medical conditions, such as diabetes and psychiatric disorders [PMID 18516223].
